Drug metabolism - other enzymes in Burkholderia sp. (strain CCGE1002)
Subsystem of Path2Models BMID000000141781, a genome-scale metabolic model of Burkholderia sp. (strain CCGE1002). It holds 1 reaction and 1 gene.
The model assigns no subsystems; reactions are grouped by the KEGG pathway of their KEGG reaction, so a group may be only a fragment of its pathway. Arrows are two-way because the pipeline did not curate directions.

1. S-Adenosyl-L-methionine:thiopurine S-methyltransferase (MNXR7696_i), EC 2.1.1.67
   H(+) + 6-methylthiopurine + S-adenosyl-L-homocysteine <=> purine-6-thiol + S-adenosyl-L-methionine  (intracellular)
   Genes: MetaCyc_GJ7J_378_MONOMER
   KEGG R03701, R08236